MapMan bin: Protein homeostasis > autophagy > phagophore expansion > membrane shuttling > ATG9-2-18 membrane-recruiting complex > component ATG2
Species: Zea mays
Database: MapMan bin assignment (MapMan store resource 537)
Identifier: 19.3.3.5.1.2
Parent bin: Protein homeostasis > autophagy > phagophore expansion > membrane shuttling > ATG9-2-18 membrane-recruiting complex

Genes assigned to this bin (2):
- LOC103629977 (autophagy-related protein 2)
- LOC109942396 (autophagy-related protein 2)
